Betaine biosynthesis via choline pathway in Halomonas binhaiensis

Class: Amine and polyamine biosynthesis. Proteins placed by automatic annotation (unreviewed entries).

Sub-pathway: betaine from betaine aldehyde
Step 1 of 1: betaine-aldehyde dehydrogenase (EC 1.2.1.8); choline dehydrogenase (EC 1.1.99.1). Genes: betA (E4T21_12570, A0A5C1NEY3)
  betaine aldehyde + NAD(+) + H2O = glycine betaine + NADH + 2 H(+) [RHEA:15305]
  choline + A = betaine aldehyde + AH2 [RHEA:17433]
Step 1 of 1: betaine-aldehyde dehydrogenase (EC 1.2.1.8). Genes: betB (E4T21_12565, A0A5C1NHH8)
  betaine aldehyde + NAD(+) + H2O = glycine betaine + NADH + 2 H(+) [RHEA:15305]
  betaine aldehyde + NADP(+) + H2O = glycine betaine + NADPH + 2 H(+) [RHEA:30067]

Not placed at a step:
Other members. Genes: betI (E4T21_12560, A0A856QVX9)
